Purine nucleoside salvage in Sphaerobacter thermophilus DSM 20745

Class: Purine metabolism. Proteins placed by automatic annotation (unreviewed entries).

Other members. Genes: Sthe_0955 (D1C2C5)
